Organism: Pseudohoeflea suaedae. Proteins placed by automatic annotation (unreviewed entries).

Sub-pathway: L-homocysteine from S-adenosyl-L-homocysteine
Step 1 of 1: adenosylhomocysteinase (EC 3.13.2.1). Genes: ahcY (E2A64_01510, A0A4R5PLL7)
  S-adenosyl-L-homocysteine + H2O = L-homocysteine + adenosine [RHEA:21708]

Pathway: L-homocysteine biosynthesis (amino-acid biosynthesis) in Pseudohoeflea suaedae.
